Lanosterol biosynthesis in Oryza punctata

Class: Terpene metabolism. Proteins placed by automatic annotation (unreviewed entries).

Sub-pathway: lanosterol from farnesyl diphosphate
Step 1 of 3: squalene synthase (EC 2.5.1.21). Genes: OPUNC03G35060 (A0A0E0KKE4)
  2 (2E,6E)-farnesyl diphosphate + NADPH + H(+) = squalene + 2 diphosphate + NADP(+) [RHEA:32295]
  2 (2E,6E)-farnesyl diphosphate + NADH + H(+) = squalene + 2 diphosphate + NAD(+) [RHEA:32299]
Step 1 of 3: squalene synthase (EC 2.5.1.21). Genes: OPUNC07G06240 (A0A0E0LI89)
  2 (2E,6E)-farnesyl diphosphate + NADH + H(+) = squalene + 2 diphosphate + NAD(+) [RHEA:32299]
  2 (2E,6E)-farnesyl diphosphate + NADPH + H(+) = squalene + 2 diphosphate + NADP(+) [RHEA:32295]
Step 2 of 3: squalene monooxygenase (EC 1.14.14.17). Genes: OPUNC03G09040 (A0A0E0KAW9)
  squalene + reduced [NADPH--hemoprotein reductase] + O2 = (S)-2,3-epoxysqualene + oxidized [NADPH--hemoprotein reductase] + H2O + H(+) [RHEA:25282]

Not placed at a step:
Other members. Genes: OPUNC03G09050 (A0A0E0KAX0)
